# RNA biosynthesis > RNA polymerase II-dependent transcription > transcription co-activation > TFIId complex > component TAF8

Organism: Actinidia chinensis
Source: MapMan bin assignment (PLAZA 5.0)

Genes assigned to this bin (3):
- Actinidia08776
- Actinidia22385
- Actinidia28902

Identifier: 15.3.4.2.6
Parent bin: RNA biosynthesis > RNA polymerase II-dependent transcription > transcription co-activation > TFIId complex
